Clusters of the STRING functional association network
Organism: Fusarium kuroshium
Each line gives the genes, then the name.

CDV36_015626 (Putative pre-mRNA-splicing factor ATP-dependent RNA helicase prp43); CDV36_013100 (G-patch domain-containing protein); CDV36_012277 (HA2 domain-containing protein); CDV36_008914 (Uncharacterized protein); CDV36_002406 (Uncharacterized protein) -> Spliceosomal complex disassembly, and R3H domain
